Lysine degradation - Brevibacillus humidisoli
KEGG pathway bhui00310
Organism: Brevibacillus humidisoli (Prokaryotes > Bacteria > Bacilli > Brevibacillus)
Projected from a reference pathway through KEGG orthologs, so not all of it need apply to this organism.
Class: Metabolism > Amino acid metabolism

[Reactions]
  5-Aminopentanoate <=> 5-Oxopentanoate. 5-Aminopentanoate + 2-Oxoglutarate <=> 5-Oxopentanoate + L-Glutamate (R02274, EC 2.6.1.48). Catalysed by 4-aminobutyrate aminotransferase / (S)-3-amino-2-methylpropionate transaminase / 5-aminovalerate transaminase: gabT (LOK74_11770), gabT (LOK74_17855).
  Acetoacetyl-CoA => Acetyl-CoA. 2 Acetyl-CoA <=> CoA + Acetoacetyl-CoA (R00238, EC 2.3.1.9). Catalysed by acetyl-CoA C-acetyltransferase: LOK74_11190, LOK74_11280, LOK74_13760, LOK74_19360, LOK74_19575.
  L-Lysine <=> D-Lysine (R00460, EC 5.1.1.10). Catalysed by amino-acid racemase: LOK74_22915, LOK74_23350.
  [Dihydrolipoyllysine-residue succinyltransferase] S-glutaryldihydrolipoyllysine => Glutaryl-CoA. Glutaryl-CoA + Enzyme N6-(dihydrolipoyl)lysine <=> CoA + [Dihydrolipoyllysine-residue succinyltransferase] S-glutaryldihydrolipoyllysine (R02571, EC 2.3.1.61). Catalysed by 2-oxoglutarate dehydrogenase E2 component (dihydrolipoamide succinyltransferase): odhB (LOK74_05835).
  Enzyme N6-(dihydrolipoyl)lysine => Enzyme N6-(lipoyl)lysine. Enzyme N6-(dihydrolipoyl)lysine + NAD+ <=> Enzyme N6-(lipoyl)lysine + NADH + H+ (R07618, EC 1.8.1.4). Catalysed by dihydrolipoyl dehydrogenase: lpdA (LOK74_07185), lpdA (LOK74_07675), lpdA (LOK74_10500), lpdA (LOK74_16410), lpdA (LOK74_23255).
  L-Lysine <=> (3S)-3,6-Diaminohexanoate (R00461, EC 5.4.3.2). Catalysed by lysine 2,3-aminomutase: ablA (LOK74_19585).
  Acetoacetate + Butanoyl-CoA => Acetoacetyl-CoA. Butanoyl-CoA + Acetoacetate <=> Butanoic acid + Acetoacetyl-CoA (R01365, EC 2.8.3.9). Catalysed by acetate CoA/acetoacetate CoA-transferase alpha subunit: LOK74_11785; acetate CoA/acetoacetate CoA-transferase beta subunit: LOK74_11780.
  D-Lysine <=> 6-Amino-2-oxohexanoate. D-Lysine + 2-Oxo acid <=> 6-Amino-2-oxohexanoate + D-Amino acid (R02851, EC 2.6.1.21). Catalysed by D-alanine transaminase: dat (LOK74_10795).
